Membrane Lipid Metabolism in Desulfovibrio alcoholivorans DSM 5433
Subsystem of EMBL GEMs Desulfovibrio alcoholivorans DSM 5433, a genome-scale metabolic model of Desulfovibrio alcoholivorans DSM 5433. It holds 36 reactions and 8 genes.
The model file names no subsystems; reactions are grouped by the subsystem or pathway that their identifiers have in BiGG, VMH, KEGG or MetaCyc, so a group may be only a fragment of its pathway.

- FAD + Hexanoyl-CoA (n-C6:0CoA) <=> FADH2 + Trans-Hex-2-enoyl-CoA in the cytosol. Acyl-CoA dehydrogenase (hexanoyl-CoA) (EC 1.3.99.3), no gene assigned.
- (S)-3-Hydroxyhexanoyl-CoA <=> H2O + Trans-Hex-2-enoyl-CoA in the cytosol. 3-hydroxyacyl-CoA dehydratase (3-hydroxyhexanoyl-CoA) (EC 4.2.1.74), encoded by WP_029460316.1.
- FAD + Octanoyl-CoA (n-C8:0CoA) <=> FADH2 + Trans-Oct-2-enoyl-CoA in the cytosol. Acyl-CoA dehydrogenase (octanoyl-CoA) (EC 1.3.99.3), no gene assigned.
- (S)-3-Hydroxyoctanoyl-CoA <=> H2O + Trans-Oct-2-enoyl-CoA in the cytosol. 3-hydroxyacyl-CoA dehydratase (3-hydroxyoctanoyl-CoA) (EC 4.2.1.74), encoded by WP_029460316.1.
- Decanoyl-CoA (n-C10:0CoA) + FAD <=> Trans-Dec-2-enoyl-CoA + FADH2 in the cytosol. Acyl-CoA dehydrogenase (decanoyl-CoA) (EC 1.3.99.3), no gene assigned.
- (S)-3-Hydroxydecanoyl-CoA <=> Trans-Dec-2-enoyl-CoA + H2O in the cytosol. 3-hydroxyacyl-CoA dehydratase (3-hydroxydecanoyl-CoA) (EC 4.2.1.74), encoded by WP_029460316.1.
- Dodecanoyl-CoA (n-C12:0CoA) + FAD => Trans-Dodec-2-enoyl-CoA + FADH2 in the cytosol. Acyl-CoA dehydrogenase (dodecanoyl-CoA) (EC 1.3.99.3), no gene assigned.
- (S)-3-Hydroxydodecanoyl-CoA <=> Trans-Dodec-2-enoyl-CoA + H2O in the cytosol. 3-hydroxyacyl-CoA dehydratase (3-hydroxydodecanoyl-CoA) (EC 4.2.1.74), encoded by WP_029460316.1.
- FAD + Tetradecanoyl-CoA (n-C14:0CoA) <=> FADH2 + Trans-Tetradec-2-enoyl-CoA in the cytosol. Acyl-CoA dehydrogenase (tetradecanoyl-CoA) (EC 1.3.99.3), no gene assigned.
- Tetradecenoyl-CoA (n-C14:1CoA) <=> Trans-Tetradec-2-enoyl-CoA in the cytosol. 3-cis-2-trans-enoyl-CoA isomerase (EC 5.3.3.8), encoded by WP_029458456.1 or WP_029460316.1.
- (S)-3-Hydroxytetradecanoyl-CoA <=> H2O + Trans-Tetradec-2-enoyl-CoA in the cytosol. 3-hydroxyacyl-CoA dehydratase (3-hydroxytetradecanoyl-CoA) (EC 4.2.1.74), encoded by WP_029460316.1.
- FAD + Stearoyl-CoA (n-C18:0CoA) <=> FADH2 + Trans-Octadec-2-enoyl-CoA in the cytosol. Acyl-CoA dehydrogenase (octadecanoyl-CoA), no gene assigned.
- Octadecenoyl-CoA (n-C18:1CoA) <=> Trans-Octadec-2-enoyl-CoA in the cytosol. 3-cis-2-trans-enoyl-CoA isomerase (EC 5.3.3.8), encoded by WP_029458456.1 or WP_029460316.1.
- (S)-3-Hydroxyoctadecanoyl-CoA <=> H2O + Trans-Octadec-2-enoyl-CoA in the cytosol. 3-hydroxyacyl-CoA dehydratase (3-hydroxyoctadecanoyl-CoA) (EC 4.2.1.134), encoded by WP_029460316.1.
- Hexadecenoyl-CoA (n-C16:1CoA) <=> Trans-Hexadec-2-enoyl-CoA in the cytosol. 3-cis-2-trans-enoyl-CoA isomerase (EC 5.3.3.8), encoded by WP_029458456.1 or WP_029460316.1.
- (S)-3-Hydroxyhexadecanoyl-CoA <=> H2O + Trans-Hexadec-2-enoyl-CoA in the cytosol. 3-hydroxyacyl-CoA dehydratase (3-hydroxyhexadecanoyl-CoA) (EC 4.2.1.74), encoded by WP_029460316.1.
- (S)-3-Hydroxyhexanoyl-CoA + NAD+ => 3-Oxohexanoyl-CoA + H+ + NADH in the cytosol. 3-hydroxyacyl-CoA dehydrogenase (3-oxohexanoyl-CoA) (EC 1.1.1.35), encoded by WP_029458456.1.
- (S)-3-Hydroxyoctanoyl-CoA + NAD+ => 3-Oxooctanoyl-CoA + H+ + NADH in the cytosol. 3-hydroxyacyl-CoA dehydrogenase (3-oxooctanoyl-CoA) (EC 1.1.1.35), encoded by WP_029458456.1.
- (S)-3-Hydroxydecanoyl-CoA + NAD+ => 3-Oxodecanoyl-CoA + H+ + NADH in the cytosol. 3-hydroxyacyl-CoA dehydrogenase (3-oxodecanoyl-CoA) (EC 1.1.1.35), encoded by WP_029458456.1.
- (S)-3-Hydroxydodecanoyl-CoA + NAD+ => 3-Oxododecanoyl-CoA + H+ + NADH in the cytosol. 3-hydroxyacyl-CoA dehydrogenase (3-oxododecanoyl-CoA) (EC 1.1.1.35), encoded by WP_029458456.1.
- (S)-3-Hydroxytetradecanoyl-CoA + NAD+ => 3-Oxotetradecanoyl-CoA + H+ + NADH in the cytosol. 3-hydroxyacyl-CoA dehydrogenase (3-oxotetradecanoyl-CoA) (EC 1.1.1.35), encoded by WP_029458456.1.
- (S)-3-Hydroxyhexadecanoyl-CoA + NAD+ => 3-Oxohexadecanoyl-CoA + H+ + NADH in the cytosol. 3-hydroxyacyl-CoA dehydrogenase (3-oxohexadecanoyl-CoA) (EC 1.1.1.35), encoded by WP_029458456.1.
- (S)-3-Hydroxyoctadecanoyl-CoA + NAD+ => 3-Oxooctadecanoyl-CoA + H+ + NADH in the cytosol. 3-hydroxyacyl-CoA dehydrogenase (3-oxooctadecanoyl-CoA) (EC 1.1.1.35), encoded by WP_029458456.1.
- 3-Oxooctadecanoyl-CoA + CoA <=> Acetyl-CoA + Palmitoyl-CoA (n-C16:0CoA) in the cytosol. Acetyl-CoA acyltransferase (hexadecanoyl-CoA), (r), no gene assigned.
- Acetyl-CoA + ATP + Bicarbonate => ADP + H+ + Malonyl-CoA + Phosphate in the cytosol. Acetyl-CoA carboxylase (EC 6.4.1.2), no gene assigned.
- Acyl carrier protein + Malonyl-CoA <=> CoA + Malonyl-[acyl-carrier protein] in the cytosol. Malonyl-CoA-ACP transacylase (EC 2.3.1.86), encoded by WP_029458422.1 or (WP_009181243.1 and WP_029458422.1).
- Acetyl-ACP + H+ + Malonyl-[acyl-carrier protein] => Acyl carrier protein + Acetoacetyl-ACP + CO2 in the cytosol. Beta-ketoacyl-ACP synthase (EC 2.3.1.86), encoded by WP_029457516.1 or WP_029457519.1.
- Acyl carrier protein + Acetyl-CoA <=> Acetyl-ACP + CoA in the cytosol. Acetyl-CoA ACP transacylase (EC 2.3.1.86), encoded by WP_029457516.1 or WP_029457519.1 or (WP_009181243.1 and WP_029457516.1).
- Acetyl-CoA + H+ + Malonyl-[acyl-carrier protein] => Acetoacetyl-ACP + CO2 + CoA in the cytosol. Beta-ketoacyl-ACP synthase (2) (EC 2.3.1.180), encoded by WP_029457516.1 or WP_029457519.1.
- Dodecanoyl-ACP (n-C12:0ACP) + 2 H+ + Malonyl-[acyl-carrier protein] + NADPH => (R)-3-Hydroxytetradecanoyl-[acyl-carrier protein] + Acyl carrier protein + CO2 + NADP+ in the cytosol. 3-hydroxy-myristoyl-ACP synthesis, encoded by WP_029457519.1 and WP_029460888.1.
- H+ + Malonyl-[acyl-carrier protein] => Acetyl-ACP + CO2 in the cytosol. Malonyl-ACP decarboxylase (EC 4.1.1.87), encoded by WP_029457516.1 or WP_029457519.1.
- H2O + 0.02 CDPdiacylglycerol (E coli) => CMP + 2 H+ + 0.02 Phosphatidate (E.coli) in the cytosol. CDP-Diacylglycerol pyrophostatase (Ecoli), no gene assigned.
- CTP + H+ + 0.02 Phosphatidate (E.coli) <=> Diphosphate + 0.02 CDPdiacylglycerol (E coli) in the cytosol. CDP-Diacylglycerol synthetase (Ecoli), encoded by WP_029460005.1.
- (S)-3-Hydroxybutanoyl-CoA <=> Crotonoyl-CoA + H2O in the cytosol. 3-hydroxyacyl-CoA dehydratase (3-hydroxybutanoyl-CoA) (EC 4.2.1.55), encoded by WP_029460316.1.
- Acetoacetyl-CoA + H+ + NADH <=> (S)-3-Hydroxybutanoyl-CoA + NAD+ in the cytosol. 3-hydroxyacyl-CoA dehydrogenase (acetoacetyl-CoA) (EC 1.1.1.35), no gene assigned.
- (S)-3-Hydroxybutanoyl-CoA + NAD+ => Acetoacetyl-CoA + H+ + NADH in the cytosol. 3-hydroxyacyl-CoA dehydrogenase (acetoacetyl-CoA) (EC 1.1.1.35), encoded by WP_029458456.1.

Genes: WP_029457516.1, WP_029457519.1, WP_009181243.1, WP_029458456.1, WP_029460316.1, WP_029460005.1, WP_029460888.1, WP_029458422.1